Organism: Acidiphilium multivorum AIU301. Proteins placed by automatic annotation (unreviewed entries).

Member: cytochrome-c oxidase (EC 7.1.1.9). Genes: ACMV_24140 (F0J1L8), ACMV_26310 (F0J332)
  4 Fe(II)-[cytochrome c] + O2 + 8 H(+)(in) = 4 Fe(III)-[cytochrome c] + 2 H2O + 4 H(+)(out) [RHEA:11436]

Pathway: oxidative phosphorylation (energy metabolism) in Acidiphilium multivorum AIU301.
